Aminoacyl-tRNA biosynthesis - Campylobacter bilis
KEGG pathway cbii00970
Organism: Campylobacter bilis (Prokaryotes > Bacteria > Campylobacterota > Campylobacter)
Genes are placed on KEGG's reference pathway by orthology. The organism may not use every step.
Only part of this genome's gene assignments is listed here.
Class: Genetic Information Processing > Translation

Reactions:
  L-Tyrosine => L-Tyrosyl-tRNA(Tyr). ATP + L-Tyrosine + tRNA(Tyr) <=> AMP + Diphosphate + L-Tyrosyl-tRNA(Tyr) (R02918, EC 6.1.1.1). Catalysed by tyrosyl-tRNA synthetase: tyrS (ACEN41_05535).
  L-Arginine => L-Arginyl-tRNA(Arg). ATP + L-Arginine + tRNA(Arg) <=> AMP + Diphosphate + L-Arginyl-tRNA(Arg) (R03646, EC 6.1.1.19). Catalysed by arginyl-tRNA synthetase: argS (ACEN41_05105).
  L-Asparaginyl-tRNA(Asn) => L-Aspartyl-tRNA(Asn). L-Asparaginyl-tRNA(Asn) + L-Glutamate + Orthophosphate + ADP <=> L-Aspartyl-tRNA(Asn) + L-Glutamine + ATP + H2O (R04212, EC 6.3.5.6). Catalysed by aspartyl-tRNA(Asn)/glutamyl-tRNA(Gln) amidotransferase subunit B: gatB (ACEN41_05195).
  Glutaminyl-tRNA => L-Glutamyl-tRNA(Gln). Glutaminyl-tRNA + L-Glutamate + Orthophosphate + ADP <=> L-Glutamyl-tRNA(Gln) + L-Glutamine + ATP + H2O (R03905, EC 6.3.5.7). Catalysed by aspartyl-tRNA(Asn)/glutamyl-tRNA(Gln) amidotransferase subunit B: gatB.
  Glycine => Glycyl-tRNA(Gly). ATP + Glycine + tRNA(Gly) <=> AMP + Diphosphate + Glycyl-tRNA(Gly) (R03654, EC 6.1.1.14). Catalysed by glycyl-tRNA synthetase alpha chain: glyQ (ACEN41_03010); glycyl-tRNA synthetase beta chain: glyS (ACEN41_05375).
  L-Histidine => L-Histidyl-tRNA(His). ATP + L-Histidine + tRNA(His) <=> AMP + Diphosphate + L-Histidyl-tRNA(His) (R03655, EC 6.1.1.21). Catalysed by histidyl-tRNA synthetase: hisS (ACEN41_03255).
  L-Isoleucine => L-Isoleucyl-tRNA(Ile). ATP + L-Isoleucine + tRNA(Ile) <=> AMP + Diphosphate + L-Isoleucyl-tRNA(Ile) (R03656, EC 6.1.1.5). Catalysed by isoleucyl-tRNA synthetase: ileS (ACEN41_04575).
  L-Leucine => L-Leucyl-tRNA. ATP + L-Leucine + tRNA(Leu) <=> AMP + Diphosphate + L-Leucyl-tRNA (R03657, EC 6.1.1.4). Catalysed by leucyl-tRNA synthetase: leuS (ACEN41_04710).
  L-Lysine => L-Lysyl-tRNA. ATP + L-Lysine + tRNA(Lys) <=> AMP + Diphosphate + L-Lysyl-tRNA (R03658, EC 6.1.1.6). Catalysed by lysyl-tRNA synthetase, class II: lysS (ACEN41_01510).
  L-Methionine => L-Methionyl-tRNA. ATP + L-Methionine + tRNA(Met) <=> AMP + Diphosphate + L-Methionyl-tRNA (R03659, EC 6.1.1.10). Catalysed by methionyl-tRNA synthetase: metG (ACEN41_03565).
  L-Methionyl-tRNA + 10-Formyltetrahydrofolate <=> Tetrahydrofolate + N-Formylmethionyl-tRNA (R03940, EC 2.1.2.9). Catalysed by methionyl-tRNA formyltransferase: fmt (ACEN41_00235).
  L-Phenylalanine => L-Phenylalanyl-tRNA(Phe). ATP + L-Phenylalanine + tRNA(Phe) <=> AMP + Diphosphate + L-Phenylalanyl-tRNA(Phe) (R03660, EC 6.1.1.20). Catalysed by phenylalanyl-tRNA synthetase alpha chain: pheS (ACEN41_03785); phenylalanyl-tRNA synthetase beta chain: pheT (ACEN41_03780).
  L-Serine => L-Seryl-tRNA(Ser). ATP + L-Serine + tRNA(Ser) <=> AMP + Diphosphate + L-Seryl-tRNA(Ser) (R03662, EC 6.1.1.11). Catalysed by seryl-tRNA synthetase: serS (ACEN41_01455).
  L-Threonine => L-Threonyl-tRNA(Thr). ATP + L-Threonine + tRNA(Thr) <=> AMP + Diphosphate + L-Threonyl-tRNA(Thr) (R03663, EC 6.1.1.3). Catalysed by threonyl-tRNA synthetase: thrS (ACEN41_00685).
  L-Tryptophan => L-Tryptophanyl-tRNA(Trp). ATP + L-Tryptophan + tRNA(Trp) <=> AMP + Diphosphate + L-Tryptophanyl-tRNA(Trp) (R03664, EC 6.1.1.2). Catalysed by tryptophanyl-tRNA synthetase: trpS (ACEN41_01450).
  L-Aspartate => L-Aspartyl-tRNA(Asp). tRNA(Asp) + L-Aspartate + ATP <=> L-Aspartyl-tRNA(Asp) + Diphosphate + AMP (R05577, EC 6.1.1.12). Catalysed by aspartyl-tRNA synthetase: aspS (ACEN41_02765).
  L-Glutamate => L-Glutamyl-tRNA(Glu). tRNA(Glu) + L-Glutamate + ATP <=> L-Glutamyl-tRNA(Glu) + Diphosphate + AMP (R05578, EC 6.1.1.17). Catalysed by glutamyl-tRNA synthetase: gltX (ACEN41_05620).
  L-Serine => L-Seryl-tRNA(Sec). ATP + L-Serine + tRNA(Sec) <=> AMP + Diphosphate + L-Seryl-tRNA(Sec) (R08218, EC 6.1.1.11). Catalysed by seryl-tRNA synthetase: serS.
  L-Seryl-tRNA(Sec) => L-Selenocysteinyl-tRNA(Sec). L-Seryl-tRNA(Sec) + Selenophosphoric acid <=> L-Selenocysteinyl-tRNA(Sec) + Orthophosphate (R08219, EC 2.9.1.1). Catalysed by L-seryl-tRNA(Ser) seleniumtransferase: selA (ACEN41_05930).

Other genes on the map:
  ACEN41_04035: tRNA-Asp [K14221]
  ACEN41_07020: tRNA-Cys [K14222]
  ACEN41_06555: tRNA-Sec [K14238]
